S-adenosylmethioninamine biosynthesis in Lysobacter defluvii IMMIB APB-9 = DSM 18482

Class: Amine and polyamine biosynthesis. Proteins placed by automatic annotation (unreviewed entries).

Sub-pathway: S-adenosylmethioninamine from S-adenosyl-L-methionine
Step 1 of 1: adenosylmethionine decarboxylase (EC 4.1.1.50). Genes: speD (N791_00595, A0A0A0M9J2)
  S-adenosyl-L-methionine + H(+) = S-adenosyl 3-(methylsulfanyl)propylamine + CO2 [RHEA:15981]
